Hexose metabolism in Dromaius novaehollandiae

Class: Carbohydrate metabolism. Proteins placed by automatic annotation (unreviewed entries).

Member: aldose 1-epimerase (EC 5.1.3.3). Genes: GALM (A0A8C4J1E4)
  alpha-D-glucose = beta-D-glucose [RHEA:10264]
  alpha-D-galactose = beta-D-galactose [RHEA:28675]
Member: hexokinase (EC 2.7.1.1); glucokinase (EC 2.7.1.2). Genes: LOC112986873 (A0A8C4JE11), LOC112986876 (A0A8C4JG62), ENSDNVG00000014575.1 (A0A8C4KBY2)
  D-glucose + ATP = D-glucose 6-phosphate + ADP + H(+) [RHEA:17825]
  a D-hexose + ATP = a D-hexose 6-phosphate + ADP + H(+) [RHEA:22740]
Member: hexokinase (EC 2.7.1.1); glucokinase (EC 2.7.1.2). Genes: ENSDNVG00000008202.1 (A0A8C4JPX7), ENSDNVG00000014575.1 (A0A8C4PBH5)
  D-glucose + ATP = D-glucose 6-phosphate + ADP + H(+) [RHEA:17825]
  a D-hexose + ATP = a D-hexose 6-phosphate + ADP + H(+) [RHEA:22740]
  D-fructose + ATP = D-fructose 6-phosphate + ADP + H(+) [RHEA:16125]
Member: hexokinase (EC 2.7.1.1); glucokinase (EC 2.7.1.2). Genes: ENSDNVG00000016064.1 (A0A8C4KK26)
  D-glucose + ATP = D-glucose 6-phosphate + ADP + H(+) [RHEA:17825]
  a D-hexose + ATP = a D-hexose 6-phosphate + ADP + H(+) [RHEA:22740]
  D-fructose + ATP = D-fructose 6-phosphate + ADP + H(+) [RHEA:16125]
  D-mannose + ATP = D-mannose 6-phosphate + ADP + H(+) [RHEA:11028]
